# Sulfur metabolism - Natrialba magadii
KEGG pathway nmg00920
Organism: Natrialba magadii (Prokaryotes > Archaea > Methanobacteriota > Natrialba)
Genes are placed on KEGG's reference pathway by orthology. The organism may not use every step.
Class: Metabolism > Energy metabolism

Cysteine biosynthesis, serine => cysteine (module M00021, complete in this genome)
1) L-Serine => O-Acetyl-L-serine. L-Serine + Acetyl-CoA <=> O-Acetyl-L-serine + CoA (R00586, EC 2.3.1.30). Catalysed by serine O-acetyltransferase: cysE (Nmag_1957).
2) O-Acetyl-L-serine + Hydrogen sulfide => L-Cysteine. O-Acetyl-L-serine + Hydrogen sulfide <=> L-Cysteine + Acetate (R00897, EC 2.5.1.47). Catalysed by cysteine synthase: Nmag_1265, cysK2 (Nmag_2995).

Further reactions
* 3'-Phosphoadenylyl sulfate => Sulfite. Thioredoxin + 3'-Phosphoadenylyl sulfate <=> Thioredoxin disulfide + Sulfite + Adenosine 3',5'-bisphosphate (R02021, EC 1.8.4.8). Catalysed by phosphoadenosine phosphosulfate reductase: Nmag_0675.
* Hydrogen sulfide => Polysulfide. n Hydrogen sulfide + n Quinone <=> Polysulfide + n Hydroquinone (R10152, EC 1.8.5.4). Catalysed by sulfide:quinone oxidoreductase: Nmag_1051, Nmag_4036.
* Thiosulfate => Sulfite. Thiosulfate + Cyanide ion <=> Sulfite + Thiocyanate (R01931, EC 2.8.1.1). Catalysed by thiosulfate/3-mercaptopyruvate sulfurtransferase: tssA1 (Nmag_0995), tssA4 (Nmag_1052), tssA3 (Nmag_1807), tssA2 (Nmag_1808).
* L-Homoserine => O-Succinyl-L-homoserine. Succinyl-CoA + L-Homoserine <=> CoA + O-Succinyl-L-homoserine (R01777, EC 2.3.1.46). Catalysed by homoserine O-acetyltransferase/O-succinyltransferase: metX (Nmag_1883).

Compounds on the reference map, across all species
Acetate; 3'-Phosphoadenylyl sulfate; Adenosine 3',5'-bisphosphate; Sulfate; L-Serine; Sulfur; Sulfite; L-Cysteine; L-Homocysteine; Adenylyl sulfate; L-Homoserine; Hydrogen sulfide; Thiosulfate; Cystathionine; O-Acetyl-L-serine; O-Acetyl-L-homoserine; O-Succinyl-L-homoserine; Trithionate

Modules complete in this genome
* Cysteine biosynthesis, serine => cysteine (M00021)
